purine nucleobases degradation I (anaerobic) in Paragemmobacter aquarius
Subsystem of Gemmobacter-aquarius (paromita98/RECONSTRUCTION-OF-GENOME-SCALE-METABOLIC-MODEL), a genome-scale metabolic model of Paragemmobacter aquarius. It holds 8 reactions and 5 genes.

- ATP + Acetate <=> ADP + Acetylphosphate in the cytosol. ATP:acetate phosphotransferase (EC 2.7.2.1), encoded by NZ_CP028918_1_2435660_2434566.
- H2O + H+ + Guanine => NH3 + XAN in the cytosol. Guanine aminohydrolase (EC 3.5.4.3), encoded by NZ_CP028918_1_2501483_2502685.
- H2O + NAD + HYXN <=> H+ + NADH + XAN in the cytosol. hypoxanthine:NAD+ oxidoreductase (EC 1.17.1.4, 1.1.1.204), encoded by NZ_CP028918_1_1836459_1834108.
- 2 H+ + 5-Formiminotetrahydrofolate => NH3 + 5-10-Methenyltetrahydrofolate in the cytosol. 5-Formiminotetrahydrofolate ammonia-lyase (cyclizing) (EC 4.3.1.4), no gene assigned.
- H2O + 5-10-Methenyltetrahydrofolate <=> H+ + 10-Formyltetrahydrofolate in the cytosol. 5,10-Methenyltetrahydrofolate 5-hydrolase(decyclizing) (EC 3.5.4.9), encoded by NZ_CP028918_1_683826_684647 or NZ_CP028918_1_684721_685593.
- H2O + 10-Formyltetrahydrofolate => H+ + Formate + Tetrahydrofolate in the cytosol. 10-Formyltetrahydrofolate amidohydrolase (EC 3.5.1.10), no gene assigned.
- Glycine + 5-Formiminotetrahydrofolate <=> Tetrahydrofolate + Formiminoglycine in the cytosol. 5-Formiminotetrahydrofolate:glycine N-formiminotransferase (EC 2.1.2.4), no gene assigned.
- H2O + Aminoimidazole <=> H+ + NH3 + Imidazolone in the cytosol. 4-aminoimidazole aminohydrolase (EC 3.5.4.8), no gene assigned.